MapMan bin: Multi-process regulation > G-protein-dependent signalling > heterotrimeric G-protein complex > component gamma
Species: Cucumis sativus L.
Database: MapMan bin assignment (PLAZA 5.0)
Identifier: 27.9.2.4
Parent bin: Multi-process regulation > G-protein-dependent signalling > heterotrimeric G-protein complex

Genes assigned to this bin (6):
CsaV3_1G041120, CsaV3_2G001120, CsaV3_2G013330, CsaV3_2G013810, CsaV3_3G012780, CsaV3_3G046910
